Tetrahydrofolate biosynthesis in Caloramator australicus RC3

Class: Cofactor biosynthesis. Proteins placed by automatic annotation (unreviewed entries).

Sub-pathway: 2-amino-4-hydroxy-6-hydroxymethyl-7,8-dihydropteridine diphosphate from 7,8-dihydroneopterin triphosphate
Step 4 of 4: 2-amino-4-hydroxy-6-hydroxymethyldihydropteridine diphosphokinase (EC 2.7.6.3). Genes: CAAU_1560 (I7K7Y2)
  6-hydroxymethyl-7,8-dihydropterin + ATP = (7,8-dihydropterin-6-yl)methyl diphosphate + AMP + H(+) [RHEA:11412]

Sub-pathway: 7,8-dihydrofolate from 2-amino-4-hydroxy-6-hydroxymethyl-7,8-dihydropteridine diphosphate and 4-aminobenzoate
Step 1 of 2: dihydropteroate synthase (EC 2.5.1.15). Genes: CAAU_1559 (I7KUN3)
  (7,8-dihydropterin-6-yl)methyl diphosphate + 4-aminobenzoate = 7,8-dihydropteroate + diphosphate [RHEA:19949]
